AMP biosynthesis via salvage pathway in Corynebacterium uterequi

Class: Purine metabolism. Proteins placed by automatic annotation (unreviewed entries).

Sub-pathway: AMP from ADP
Step 1 of 1: adenylate kinase (EC 2.7.4.3). Genes: adk (CUTER_01895, A0A0G3HAM7)
  AMP + ATP = 2 ADP [RHEA:12973]

Sub-pathway: AMP from adenine
Step 1 of 1: adenine phosphoribosyltransferase (EC 2.4.2.7). Genes: apt (CUTER_06180, A0A0G3HJF0)
  AMP + diphosphate = 5-phospho-alpha-D-ribose 1-diphosphate + adenine [RHEA:16609]
